EMBL GEMs Porphyrobacter donghaensis DSM 16220: Nucleotides and nucleic acids
Organism: Porphyrobacter donghaensis DSM 16220
3 reactions and 4 genes.
The model file names no subsystems; reactions are grouped by the subsystem or pathway that their identifiers have in BiGG, VMH, KEGG or MetaCyc, so a group may be only a fragment of its pathway.

1. Phosphoribosylformylglycinamidine synthase, EC 6.3.5.3
   ATP + N2-Formyl-N1-(5-phospho-D-ribosyl)glycinamide + L-Glutamine + H2O -> ADP + 2-(Formamido)-N1-(5-phospho-D-ribosyl)acetamidine + L-Glutamate + 2 H+ + Phosphate  (cytosol)
   Genes: WP_086607454.1 and WP_086608056.1 and WP_086608057.1

2. Phosphoribosylaminoimidazole synthetase, EC 6.3.3.1
   ATP + 2-(Formamido)-N1-(5-phospho-D-ribosyl)acetamidine -> ADP + 5-amino-1-(5-phospho-D-ribosyl)imidazole + H+ + Phosphate  (cytosol)
   Genes: WP_086608960.1

3. Uricase, EC 1.7.3.3
   2 H2O + O2 + Urate -> Allantoin + CO2 + Hydrogen peroxide  (cytosol)

Genes: WP_086608960.1, WP_086607454.1, WP_086608056.1, WP_086608057.1